Vesicle trafficking > endocytic trafficking > ubiquitylated cargo adaptation > ubiquitin adaptor protein (TOL)
Solanum lycopersicum, MapMan bin assignment (MapMan store resource 539)

Identifier: 22.3.2.1
Parent bin: Vesicle trafficking > endocytic trafficking > ubiquitylated cargo adaptation

Genes assigned to this bin (7):
LOC101245325, LOC101253775, LOC101256571, LOC101259571, LOC101260958, LOC101264776, Solyc09g014790
